Glycerolipid metabolism in Salimicrobium halophilum DSM 4771
Subsystem of EMBL GEMs Salimicrobium halophilum DSM 4771, a genome-scale metabolic model of Salimicrobium halophilum DSM 4771. It holds 3 reactions and 6 genes.
The model file names no subsystems; reactions are grouped by the subsystem or pathway that their identifiers have in BiGG, VMH, KEGG or MetaCyc, so a group may be only a fragment of its pathway.

1. Alcohol dehydrogenase  glycerol  NADP (ALCD19y), EC 1.1.1.72
   D-Glyceraldehyde + H+ + Nicotinamide adenine dinucleotide phosphate - reduced -> Glycerol + Nicotinamide adenine dinucleotide phosphate  (cytosol)
   Genes: WP_093192367.1 or WP_093192564.1

2. Dihydroxyacetone kinase (DHAK), EC 2.7.1.29
   ATP + Dihydroxyacetone -> ADP + Dihydroxyacetone phosphate + H+  (cytosol)
   Genes: WP_093194064.1 or WP_093194864.1

3. D-Glyceraldehyde dehydrogenase (GLYALDDr), EC 1.2.1.3
   D-Glyceraldehyde + H2O + Nicotinamide adenine dinucleotide -> (R)-Glycerate + 2 H+ + Nicotinamide adenine dinucleotide - reduced  (cytosol)
   Genes: WP_093193321.1 or WP_093194523.1